One subsystem of EMBL GEMs Anoxybacillus amylolyticus DSM 15939, a genome-scale metabolic model of Anoxybacillus amylolyticus DSM 15939: 8 reactions and 9 genes.
The model file names no subsystems; reactions are grouped by the subsystem or pathway that their identifiers have in BiGG, VMH, KEGG or MetaCyc, so a group may be only a fragment of its pathway.

- H2O + L-Histidinol phosphate -> L-Histidinol + Phosphate in the cytosol. Histidinol-phosphatase (EC 3.1.3.15), encoded by WP_066325910.1 or WP_066327694.1.
- H2O + L-Histidinol + 2 NAD+ -> 3 H+ + L-Histidine + 2 NADH in the cytosol. Histidinol dehydrogenase (EC 1.1.1.23), encoded by WP_066322801.1.
- L-Histidine -> Ammonium + Urocanate in the cytosol. Histidase r (EC 4.3.1.3), encoded by WP_066327114.1.
- H2O + Urocanate -> 4-Imidazolone-5-propanoate in the cytosol. Urocanase (EC 4.2.1.49), encoded by WP_066323008.1.
- 1-(5-Phosphoribosyl)-5-[(5-phosphoribosylamino)methylideneamino]imidazole-4-carboxamide <-> 5-[(5-phospho-1-deoxyribulos-1-ylamino)methylideneamino]-1-(5-phosphoribosyl)imidazole-4-carboxamide in the cytosol. 1-(5-phosphoribosyl)-5-[(5-phosphoribosylamino)methylideneamino)imidazole-4-carboxamide isomerase (EC 5.3.1.16), encoded by WP_066322804.1.
- ATP + Alpha-D-Ribose 5-phosphate <-> AMP + H+ + 5-Phospho-alpha-D-ribose 1-diphosphate in the cytosol. Phosphoribosylpyrophosphate synthetase (EC 2.7.6.1), encoded by WP_066322196.1.
- ATP + 5-Phospho-alpha-D-ribose 1-diphosphate -> Diphosphate + 1-(5-Phosphoribosyl)-ATP in the cytosol. ATP phosphoribosyltransferase (EC 2.4.2.17), encoded by WP_066322800.1.
- H2O + 1-(5-Phosphoribosyl)-ATP -> H+ + Diphosphate + 1-(5-Phosphoribosyl)-AMP in the cytosol. Phosphoribosyl-ATP pyrophosphatase (EC 3.6.1.31), encoded by WP_066322806.1.

Subsystem: Histidine metabolism